Metabolic network maranas_iVS941_2 of Methanosarcina acetivorans (strain ATCC 35395 / DSM 2834 / JCM 12185 / C2A): one group of reactions.

- H+ exchange (EX_h_e): H(+) [extracellular region] => H(+) [model boundary]
- Glycolaldehyde exchange (EX_gcald_e): glycolaldehyde [extracellular region] => glycolaldehyde [model boundary]
- D-Gluconate exchange (EX_glcn_e): D-gluconate [extracellular region] => D-gluconate [model boundary]
- D-Glyceraldehyde exchange (EX_glyald_e): D-glyceraldehyde [extracellular region] => D-glyceraldehyde [model boundary]
- Glycine betaine exchange (EX_glyb_e): glycine betaine [extracellular region] => glycine betaine [model boundary]
- Glycerol exchange (EX_glyc_e): glycerol [extracellular region] => glycerol [model boundary]
- Glycine exchange (EX_gly_e): glycine [extracellular region] => glycine [model boundary]
- Hydrogen sulfide exchange (EX_h2s_e): hydrogen sulfide [extracellular region] => hydrogen sulfide [model boundary]
- H2 exchange (EX_h2_e): H2 [extracellular region] => H2 [model boundary]
- EX ind3ac LPAREN e RPAREN (EX_ind3ac_e): (indol-3-yl)acetate [extracellular region] => (indol-3-yl)acetate [model boundary]
- K+ exchange (EX_k_e): K(+) [extracellular region] => K(+) [model boundary]
- Methanol exchange (EX_meoh_e): methanol [extracellular region] => methanol [model boundary]
- Mg exchange (EX_mg2_e): Mg(2+) [extracellular region] => Mg(2+) [model boundary]
- Mn2+ exchange (EX_mn2_e): Mn(2+) [extracellular region] => Mn(2+) [model boundary]
- Molybdate exchange (EX_mobd_e): molybdate [extracellular region] => molybdate [model boundary]
- Sodium exchange (EX_na1_e): Na(+) [extracellular region] => Na(+) [model boundary]
- Nicotinate exchange (EX_nac_e): nicotinate [extracellular region] => nicotinate [model boundary]
- Ammonia exchange (EX_nh4_e): NH4(+) [extracellular region] => NH4(+) [model boundary]
- Ni2+ exchange (EX_ni2_e): Ni(2+) [extracellular region] => Ni(2+) [model boundary]
- Pyruvate exchange (EX_pyr_e): pyruvate [extracellular region] => pyruvate [model boundary]
- Riboflavin exchange (EX_ribflv_e): riboflavin [extracellular region] => riboflavin [model boundary]
- Sulfite exchange (EX_so3_e): sulfite [extracellular region] => sulfite [model boundary]
- Sulfate exchange (EX_so4_e): sulfate [extracellular region] => sulfate [model boundary]
- EX s LPAREN e RPAREN (EX_s_e): sulfur [extracellular region] => sulfur [model boundary]
- Trimethylamine exchange (EX_tma_e): trimethylamine [extracellular region] => trimethylamine [model boundary]
- Thiosulfate exchange (EX_tsul_e): thiosulfate [extracellular region] => thiosulfate [model boundary]
- EX unknown cbl1deg LPAREN e RPAREN (EX_unknown_cbl1deg_e): Unknown degradation product of cbl1 for adocbl-HBI synthesis [extracellular region] => Unknown degradation product of cbl1 for adocbl-HBI synthesis [model boundary]
- EX unknown rbfdeg LPAREN e RPAREN (EX_unknown_rbfdeg_e): Unknown riboflavin degradation product [extracellular region] => Unknown riboflavin degradation product [model boundary]
- Zinc exchange (EX_zn2_e): Zn(2+) [extracellular region] => Zn(2+) [model boundary]
- EX mma LPAREN e RPAREN (EX_mma_e): methylamine [extracellular region] => methylamine [model boundary]
- (BIOMASS_EXT): biomass [cytoplasm] => biomass [model boundary]
- 4 hydroxyphenylacetate exchange (EX_4hphac_e): 4-hydroxyphenylacetate [extracellular region] => 4-hydroxyphenylacetate [model boundary]
- EX cbl1hbi LPAREN e RPAREN (EX_cbl1hbi_e): Cob(I)alamin-HBI [extracellular region] => Cob(I)alamin-HBI [model boundary]
- EX dma LPAREN e RPAREN (EX_dma_e): dimethylamine [extracellular region] => dimethylamine [model boundary]
- N2 exchange (EX_n2_e): N2 [extracellular region] => N2 [model boundary]
- Phenylacetic acid exchange (EX_pac_e): 2-phenylacetate [extracellular region] => 2-phenylacetate [model boundary]
- Phosphate exchange (EX_pi_e): phosphate [extracellular region] => phosphate [model boundary]
- Urea exchange (EX_urea_e): urea [extracellular region] => urea [model boundary]
- EX fol LPAREN e RPAREN (EX_fol_e): folate [extracellular region] => folate [model boundary]
- Thiamin exchange (EX_thm_e): thiamine [extracellular region] => thiamine [model boundary]
- EX ch4 LPAREN e RPAREN (EX_ch4_e): methane [extracellular region] => methane [model boundary]
- EX co LPAREN e RPAREN (EX_co_e): CO [extracellular region] => CO [model boundary]
- Cobinamide exchange (EX_cbi_e): Cobinamide [extracellular region] => Cobinamide [model boundary]
- Acetate exchange (EX_ac_e): acetate [extracellular region] => acetate [model boundary]
- Cob(I)alamin exchange (EX_cbl1_e): Cbl [extracellular region] => Cbl [model boundary]
- 4 Aminobenzoate exchange (EX_4abz_e): 4-aminobenzoate [extracellular region] => 4-aminobenzoate [model boundary]
- Biotin exchange (EX_btn_e): biotin [extracellular region] => biotin [model boundary]
- Calcium exchange (EX_ca2_e): Ca(2+) [extracellular region] => Ca(2+) [model boundary]
- Cadmium exchange (EX_cd2_e): Cd(2+) [extracellular region] => Cd(2+) [model boundary]
- EX ch4s LPAREN e RPAREN (EX_ch4s_e): methanethiol [extracellular region] => methanethiol [model boundary]
- Citrate exchange (EX_cit_e): citrate [extracellular region] => citrate [model boundary]
- Chloride exchange (EX_cl_e): chloride [extracellular region] => chloride [model boundary]
- CO2 exchange (EX_co2_e): CO2 [extracellular region] => CO2 [model boundary]
- Co2+ exchange (EX_cobalt2_e): Co(2+) [extracellular region] => Co(2+) [model boundary]
- Cu2+ exchange (EX_cu2_e): Cu(2+) [extracellular region] => Cu(2+) [model boundary]
- Dimethyl sulfide exchange (EX_dms_e): dimethyl sulfide [extracellular region] => dimethyl sulfide [model boundary]
- Ethanolamine exchange (EX_etha_e): ethanolamine [extracellular region] => ethanolamine [model boundary]
- H2O exchange (EX_h2o_e): H2O [extracellular region] => H2O [model boundary]
- Fe2+ exchange (EX_fe2_e): Fe(2+) [extracellular region] => Fe(2+) [model boundary]
- Fe3+ exchange (EX_fe3_e): Fe(3+) [extracellular region] => Fe(3+) [model boundary]
- (EX_alac_DASH_S_e): UNK:M_alac_DASH_S [extracellular region] => UNK:M_alac_DASH_S [model boundary]
- (EX_actn_DASH_R_e): UNK:M_actn_DASH_R [extracellular region] => UNK:M_actn_DASH_R [model boundary]
- (EX_glu_DASH_L_e): UNK:M_glu_DASH_L [extracellular region] => UNK:M_glu_DASH_L [model boundary]
- (EX_val_DASH_L_e): UNK:M_val_DASH_L [extracellular region] => UNK:M_val_DASH_L [model boundary]
- (EX_lys_DASH_L_e): UNK:M_lys_DASH_L [extracellular region] => UNK:M_lys_DASH_L [model boundary]
- (EX_leu_DASH_L_e): UNK:M_leu_DASH_L [extracellular region] => UNK:M_leu_DASH_L [model boundary]
- (EX_ile_DASH_L_e): UNK:M_ile_DASH_L [extracellular region] => UNK:M_ile_DASH_L [model boundary]
- (EX_cys_DASH_L_e): UNK:M_cys_DASH_L [extracellular region] => UNK:M_cys_DASH_L [model boundary]
- (EX_pnto_DASH_R_e): UNK:M_pnto_DASH_R [extracellular region] => UNK:M_pnto_DASH_R [model boundary]
- (Ex_h4spt_e): 5,6,7,8-tetrahydrosarcinapterin [extracellular region] => 5,6,7,8-tetrahydrosarcinapterin [model boundary]
- (EX_pro_DASH_L_e): UNK:M_pro_DASH_L [extracellular region] => UNK:M_pro_DASH_L [model boundary]
- (EX_ala_DASH_L_e): UNK:M_ala_DASH_L [extracellular region] => UNK:M_ala_DASH_L [model boundary]

Group: exchange with the medium
